Ribosome - Fusobacterium varium
KEGG pathway fva03010
Organism: Fusobacterium varium (Prokaryotes > Bacteria > Fusobacteriota > Fusobacterium)
The steps and any description are KEGG's general ones. This genome's genes are matched to them by orthology.
Class: Genetic Information Processing > Translation

Genes:
* rpsA (FV113G1_04050): ribosomal protein S1 [K02945]
* rpsB (FV113G1_34280): 30S ribosomal protein S2 [K02967]
* rpsC (FV113G1_34620): 30S ribosomal protein S3 [K02982]
* rpsD (FV113G1_34360): 30S ribosomal protein S4 [K02986]
* rpsE (FV113G1_34510): 30S ribosomal protein S5 [K02988]
* rpsF (FV113G1_34950): 30S ribosomal protein S6 [K02990]
* rpsG (FV113G1_02490): 30S ribosomal protein S7 [K02992]
* rpsH (FV113G1_34540): 30S ribosomal protein S8 [K02994]
* rpsI (FV113G1_05710): 30S ribosomal protein S9 [K02996]
* rpsJ (FV113G1_34690): 30S ribosomal protein S10 [K02946]
* rpsK (FV113G1_34370): 30S ribosomal protein S11 [K02948]
* rpsL (FV113G1_02480): 30S ribosomal protein S12 [K02950]
* rpsM (FV113G1_34380): 30S ribosomal protein S13 [K02952]
* rpsN (FV113G1_34550): 30S ribosomal protein S14 [K02954]
* rpsO (FV113G1_21840): 30S ribosomal protein S15 [K02956]
* rpsP (FV113G1_28690): 30S ribosomal protein S16 [K02959]
* rpsQ (FV113G1_34590): 30S ribosomal protein S17 [K02961]
* rpsR (FV113G1_34940): 30S ribosomal protein S18 [K02963]
* rpsS (FV113G1_34640): 30S ribosomal protein S19 [K02965]
* rpsT (FV113G1_11980): 30S ribosomal protein S20 [K02968]
* rplA (FV113G1_01970): 50S ribosomal protein L1 [K02863]
* rplB (FV113G1_34650): 50S ribosomal protein L2 [K02886]
* rplC (FV113G1_34680): 50S ribosomal protein L3 [K02906]
* rplD (FV113G1_34670): 50S ribosomal protein L4 [K02926]
* rplE (FV113G1_34560): 50S ribosomal protein L5 [K02931]
* rplF (FV113G1_34530): 50S ribosomal protein L6 [K02933]
* rplL (FV113G1_01990): 50S ribosomal protein L7/L12 [K02935]
* rplI (FV113G1_27080): 50S ribosomal protein L9 [K02939]
* rplJ (FV113G1_01980): 50S ribosomal protein L10 [K02864]
* rplK (FV113G1_01960): 50S ribosomal protein L11 [K02867]
* rplM (FV113G1_05700): 50S ribosomal protein L13 [K02871]
* rplN (FV113G1_34580): 50S ribosomal protein L14 [K02874]
* rplO (FV113G1_34490): 50S ribosomal protein L15 [K02876]
* rplP (FV113G1_34610): 50S ribosomal protein L16 [K02878]
* rplQ (FV113G1_34340): 50S ribosomal protein L17 [K02879]
* rplR (FV113G1_34520): 50S ribosomal protein L18 [K02881]
* rplS (FV113G1_34080): 50S ribosomal protein L19 [K02884]
* rplT (FV113G1_03360): 50S ribosomal protein L20 [K02887]
* rplU (FV113G1_31210): 50S ribosomal protein L21 [K02888]
* rplV (FV113G1_34630): 50S ribosomal protein L22 [K02890]
* rplW (FV113G1_34660): 50S ribosomal protein L23 [K02892]
* rplX (FV113G1_34570): 50S ribosomal protein L24 [K02895]
* rpmA (FV113G1_31190): 50S ribosomal protein L27 [K02899]
* rpmB (FV113G1_34860): 50S ribosomal protein L28 [K02902]
* rpmC (FV113G1_34600): 50S ribosomal protein L29 [K02904]
* rpmD (FV113G1_34500): 50S ribosomal protein L30 [K02907]
* rpmE (FV113G1_06730): 50S ribosomal protein L31 [K02909]
* rpmF (FV113G1_30330): 50S ribosomal protein L32 [K02911]
* rpmI (FV113G1_03350): 50S ribosomal protein L35 [K02916]
* FV113G1_r0010: 16S ribosomal RNA [K01977]
* FV113G1_r0040: 16S ribosomal RNA [K01977]
* FV113G1_r0080: 16S ribosomal RNA [K01977]
* FV113G1_r0130: 16S ribosomal RNA [K01977]
* FV113G1_r0160: 16S ribosomal RNA [K01977]
* FV113G1_r0190: 16S ribosomal RNA [K01977]
* FV113G1_r0220: 16S ribosomal RNA [K01977]
* FV113G1_r0120: 23S ribosomal RNA [K01980]
* FV113G1_r0090: 23S ribosomal RNA [K01980]
* FV113G1_r0050: 23S ribosomal RNA [K01980]
* FV113G1_r0180: 23S ribosomal RNA [K01980]
* FV113G1_r0020: 23S ribosomal RNA [K01980]
* FV113G1_r0150: 23S ribosomal RNA [K01980]
* FV113G1_r0210: 23S ribosomal RNA [K01980]
* FV113G1_r0030: 5S ribosomal RNA [K01985]
* FV113G1_r0060: 5S ribosomal RNA [K01985]
* FV113G1_r0070: 5S ribosomal RNA [K01985]
* FV113G1_r0110: 5S ribosomal RNA [K01985]
* FV113G1_r0170: 5S ribosomal RNA [K01985]
* FV113G1_r0140: 5S ribosomal RNA [K01985]
* FV113G1_r0100: 5S ribosomal RNA [K01985]
* FV113G1_r0200: 5S ribosomal RNA [K01985]
